A KEGG organism pathway
Organism: Methanothermobacter marburgensis (Prokaryotes > Archaea > Methanobacteriota > Methanothermobacter)
The steps and any description are KEGG's general ones. This genome's genes are matched to them by orthology.

Reaction sequence 1
1) GTP => (8S)-3',8-Cyclo-7,8-dihydroguanosine 5'-triphosphate. GTP + S-Adenosyl-L-methionine + Reduced acceptor <=> (8S)-3',8-Cyclo-7,8-dihydroguanosine 5'-triphosphate + 5'-Deoxyadenosine + L-Methionine + Acceptor (R09394, EC 4.1.99.22). Catalysed by GTP 3',8-cyclase: moaA (MTBMA_c01360), MTBMA_c05470.
2) (8S)-3',8-Cyclo-7,8-dihydroguanosine 5'-triphosphate => Precursor Z. (8S)-3',8-Cyclo-7,8-dihydroguanosine 5'-triphosphate + H2O <=> Precursor Z + Diphosphate (R11372, EC 4.6.1.17). Catalysed by cyclic pyranopterin monophosphate synthase: moaC (MTBMA_c12050).
3) Precursor Z => Molybdopterin. Precursor Z + 2 Thiocarboxy-[sulfur-carrier protein] <=> Molybdopterin + 2 Sulfur-carrier protein (R09395, EC 2.8.1.12). Catalysed by molybdopterin synthase catalytic subunit: moaE (MTBMA_c05990).
4) Molybdopterin => Adenylated molybdopterin. ATP + Molybdopterin <=> Diphosphate + Adenylated molybdopterin (R09726, EC 2.7.7.75). Catalysed by molybdopterin adenylyltransferase: MTBMA_c04310.
5) Adenylated molybdopterin => Molybdoenzyme molybdenum cofactor. Adenylated molybdopterin + Molybdate <=> Molybdoenzyme molybdenum cofactor + AMP + H2O (R09735, EC 2.10.1.1). Catalysed by molybdopterin molybdotransferase: moeA1 (MTBMA_c13850), moeA2 (MTBMA_c17560).

Further reactions
* 7,8-Dihydroneopterin => 6-(Hydroxymethyl)-7,8-dihydropterin. 7,8-Dihydroneopterin <=> Glycolaldehyde + 6-(Hydroxymethyl)-7,8-dihydropterin (R03504, EC 4.1.2.25). Catalysed by dihydroneopterin aldolase: MTBMA_c14130.
* 6-(Hydroxymethyl)-7,8-dihydropterin => 6-Hydroxymethyl-7,8-dihydropterin diphosphate. ATP + 6-(Hydroxymethyl)-7,8-dihydropterin <=> AMP + 6-Hydroxymethyl-7,8-dihydropterin diphosphate (R03503, EC 2.7.6.3). Catalysed by 2-amino-4-hydroxy-6-hydroxymethyldihydropteridine diphosphokinase: MTBMA_c01870.
* 7,8-Dihydroneopterin 3'-triphosphate => 6-Carboxy-5,6,7,8-tetrahydropterin. 7,8-Dihydroneopterin 3'-triphosphate + H2O <=> 6-Carboxy-5,6,7,8-tetrahydropterin + Acetaldehyde + Triphosphate (R09959, EC 4.1.2.50). Catalysed by 6-pyruvoyltetrahydropterin/6-carboxytetrahydropterin synthase: MTBMA_c16130.
* 6-Carboxy-5,6,7,8-tetrahydropterin => 7-Carboxy-7-carbaguanine. 6-Carboxy-5,6,7,8-tetrahydropterin <=> 7-Carboxy-7-carbaguanine + Ammonia (R10002, EC 4.3.99.3). Catalysed by 7-carboxy-7-deazaguanine synthase: MTBMA_c16120.
* 7-Carboxy-7-carbaguanine => 7-Cyano-7-carbaguanine. 2 ATP + Ammonia + 7-Carboxy-7-carbaguanine <=> 2 AMP + 2 Diphosphate + 7-Cyano-7-carbaguanine (R09978, EC 6.3.4.20). Catalysed by 7-cyano-7-deazaguanine synthase: MTBMA_c14920.
* 7,8-Dihydroneopterin 3'-triphosphate => 6-Pyruvoyltetrahydropterin. 7,8-Dihydroneopterin 3'-triphosphate <=> 6-Pyruvoyltetrahydropterin + Triphosphate (R04286, EC 4.2.3.12). Catalysed by 6-pyruvoyltetrahydropterin/6-carboxytetrahydropterin synthase: MTBMA_c16130.
* GTP => 7,8-Dihydroneopterin 2',3'-cyclic phosphate. GTP + H2O <=> 7,8-Dihydroneopterin 2',3'-cyclic phosphate + Formate + Diphosphate (R10348, EC 3.5.4.39). Catalysed by GTP cyclohydrolase IV: MTBMA_c15740.
* 4-(beta-D-Ribofuranosyl)aniline 5'-phosphate + 6-Hydroxymethyl-7,8-dihydropterin diphosphate => N-[(7,8-Dihydropterin-6-yl)methyl]-4-(beta-D-ribofuranosyl)aniline 5'-phosphate. 6-Hydroxymethyl-7,8-dihydropterin diphosphate + 4-(beta-D-Ribofuranosyl)aniline 5'-phosphate <=> N-[(7,8-Dihydropterin-6-yl)methyl]-4-(beta-D-ribofuranosyl)aniline 5'-phosphate + Diphosphate (R10339, EC 2.5.1.105). Catalysed by 7,8-dihydropterin-6-yl-methyl-4-(beta-D-ribofuranosyl)aminobenzene 5'-phosphate synthase: MTBMA_c14860.
* Molybdoenzyme molybdenum cofactor => Guanylyl molybdenum cofactor. Molybdoenzyme molybdenum cofactor + GTP <=> Guanylyl molybdenum cofactor + Diphosphate (R11581, EC 2.7.7.77). Catalysed by molybdenum cofactor guanylyltransferase: MTBMA_c05930.
* 7,8-Dihydromethanopterin => 5,6,7,8-Tetrahydromethanopterin. 5,6,7,8-Tetrahydromethanopterin + Acceptor <=> 7,8-Dihydromethanopterin + Reduced acceptor (R10802, EC 1.5.99.15). Catalysed by dihydromethanopterin reductase (acceptor): MTBMA_c17660.
* 5-Phospho-alpha-D-ribose 1-diphosphate + 4-Hydroxybenzoate => 4-(beta-D-Ribofuranosyl)phenol 5'-phosphate. 5-Phospho-alpha-D-ribose 1-diphosphate + 4-Hydroxybenzoate <=> 4-(beta-D-Ribofuranosyl)phenol 5'-phosphate + CO2 + Diphosphate (R11102, EC 2.4.2.54). Catalysed by beta-ribofuranosylaminobenzene 5'-phosphate synthase: MTBMA_c12280.

Name of this pathway: Folate biosynthesis - Methanothermobacter marburgensis
KEGG pathway mmg00790
Class: Metabolism > Metabolism of cofactors and vitamins

Modules complete in this genome
* Molybdenum cofactor biosynthesis, GTP => molybdenum cofactor (M00880)
